methionine degradation I (to homocysteine)

Organism: Oryza sativa japonica Nipponbare
Source: RiceCyc 3.0 (computationally predicted pathway/genome database)

Steps:
1. S-adenosyl-L-homocysteine + H2O => L-homocysteine + adenosine (EC 3.3.1.1; ADENOSYLHOMOCYSTEINASE-RXN)
   enzyme: zinc finger, C3HC4 type family protein, expressed, encoded by LOC_Os04g46450.1 (LOC_OS04G46450.1)
   enzyme: oxidoreductase, acting on the CH-OH group of donors, NAD or NADP as acceptor, encoded by LOC_Os11g26850.1 (LOC_OS11G26850.1)
2. a deoxyribonucleic acid + S-adenosyl-L-methionine => S-adenosyl-L-homocysteine + DNA containing 5-methylcytosine (EC 2.1.1.37; DNA-(CYTOSINE-5-)-METHYLTRANSFERASE-RXN)
   no enzyme is linked to this step in the database
3. ATP + L-methionine + H2O => phosphate + diphosphate + S-adenosyl-L-methionine (EC 2.5.1.6; S-ADENMETSYN-RXN)
   enzyme: methionine adenosyltransferase, encoded by LOC_Os07g29440.1 (LOC_OS07G29440.1), LOC_Os05g04510.1 (LOC_OS05G04510.1), LOC_Os01g10940.1 (LOC_OS01G10940.1), LOC_Os01g18860.1 (LOC_OS01G18860.1), LOC_Os01g22010.1 (LOC_OS01G22010.1)
   enzyme: acyl-peptide hydrolase-like, putative, expressed, encoded by LOC_Os06g11180.1 (LOC_OS06G11180.1)

Genes (9): LOC_Os04g46450.1, LOC_Os11g26850.1, LOC_Os07g29440.1, LOC_Os06g11180.1, LOC_Os05g04510.1, LOC_Os01g10940.1, LOC_Os01g18860.1, LOC_Os01g22010.1, LOC_Os10g01550.1

Identifier: METHIONINE-DEG1-PWY
Pathway class: Methionine Degradation
Linked pathways: L-homocysteine -> homocysteine degradation; L-cysteine -> L-cysteine degradation I
Expected taxonomic range: Fungi; Mammalia
Evidence: computational
